One subsystem of KBase model GCF_000151105.2, a genome-scale metabolic model of Thermococcus barophilus MP: 9 reactions and 10 genes.
The model file names no subsystems; reactions are grouped by the subsystem or pathway that their identifiers have in BiGG, VMH, KEGG or MetaCyc, so a group may be only a fragment of its pathway.

reaction | equation | compartment | EC | gene rule | PMID
S-Adenosyl-L-homocysteine hydrolase | H2O + S-Adenosyl-homocysteine <-> Homocysteine + Adenosine | cytosol | 3.3.1.1 | TERMP_RS05360 | -
L-methionine methanethiol-lyase (deaminating;2-oxobutanoate-forming) | NH3 + 2-Oxobutyrate + MTTL -> H2O + L-Methionine | cytosol | 4.4.1.11 | - | -
ATP:L-methionine S-adenosyltransferase | H2O + ATP + L-Methionine -> Phosphate + PPi + S-Adenosyl-L-methionine + H+ | cytosol | 2.5.1.6 | TERMP_RS02830 | -
S-adenosyl-L-methionine carboxy-lyase [(5-deoxy-5-adenosyl)(3-aminopropyl)methylsulfonium-forming] | S-Adenosyl-L-methionine + H+ -> CO2 + S-Adenosylmethioninamine | cytosol | 4.1.1.50 | speD [TERMP_RS08445] and speD [TERMP_RS06675] | -
S-Adenosylmethioninamine:putrescine 3-aminopropyltransferase | Putrescine + S-Adenosylmethioninamine -> H+ + 5-Methylthioadenosine + Spermidine | cytosol | 2.5.1.16 | speE [TERMP_RS06665] | -
S-methyl-5'-thioadenosine:phosphate S-methyl-5-thio-alpha-D-ribosyl-transferase | Phosphate + 5-Methylthioadenosine <-> Adenine + methylthioribose-1-phosphate | cytosol | 2.4.2.28 | mtnP [TERMP_RS01280] and TERMP_RS09300 | -
5-Methylthio-5-deoxy-D-ribose-1-phosphate ketol-isomerase | methylthioribose-1-phosphate <-> methylthioribulose-1-phosphate | cytosol | 5.3.1.23 | mtnA [TERMP_RS03120] | -
O3-acetyl-L-serine:hydrogen-sulfide 2-amino-2-carboxyethyltransferase | H2S + O-Acetyl-L-serine -> Acetate + L-Cysteine | cytosol | 2.5.1.47, 2.5.1.65 | TERMP_RS05815 and TERMP_RS06860 | -
L-Cysteine hydrogen-sulfide-lyase (deaminating; pyruvate-forming) | H2O + L-Cysteine <-> NH3 + Pyruvate + H+ + H2S | cytosol | 4.1.99.1, 4.4.1.1, 4.4.1.28 | TERMP_RS06865 | -

Subsystem: Cysteine and methionine metabolism